Nutrient uptake
Panicum hallii, MapMan bin assignment (PLAZA 5.0)

Identifier: 25
Child terms with annotated genes: Nutrient uptake > nitrogen assimilation (46); Nutrient uptake > sulfur assimilation (9); Nutrient uptake > phosphorus assimilation (29); Nutrient uptake > metal homeostasis (81)

Nutrient uptake > nitrogen assimilation (46):
- Pahal.9G390400
- Pahal.2G475300
- Pahal.4G019200
- Pahal.5G151100
- Pahal.3G187600
- Pahal.5G537300
- Pahal.9G640800
- Pahal.1G007800
- Pahal.5G190300
- Pahal.5G190400
- Pahal.5G070400
- Pahal.2G292500
- Pahal.1G433000
- Pahal.1G285500
- Pahal.4G117000
- Pahal.9G116000
- Pahal.9G383100
- Pahal.3G069100
- Pahal.9G439900
- Pahal.5G282200
- Pahal.1G409800
- Pahal.6G233300
- Pahal.7G238900
- Pahal.5G281600
- Pahal.1G414000
- Pahal.6G233200
- Pahal.6G236500
- Pahal.1G008100
- Pahal.8G075900
- Pahal.3G509200
- Pahal.6G037600
- Pahal.1G388800
- Pahal.9G390500
- Pahal.9G055000
- Pahal.1G007500
- Pahal.1G291500
- Pahal.1G291600
- Pahal.1G007900
- Pahal.2G292600
- Pahal.7G323200
- Pahal.9G549500
- Pahal.1G008200
- Pahal.1G101100
- Pahal.9G439950
- Pahal.1G008300
- Pahal.5G205000

Nutrient uptake > sulfur assimilation (9):
- Pahal.7G012800
- Pahal.6G276500
- Pahal.3G222700
- Pahal.8G240400
- Pahal.2G385100
- Pahal.3G415600
- Pahal.2G420400
- Pahal.9G563700
- Pahal.9G091700

Nutrient uptake > phosphorus assimilation (29):
- Pahal.1G079000
- Pahal.1G440700
- Pahal.2G058800
- Pahal.2G106300
- Pahal.2G482300
- Pahal.3G185300
- Pahal.4G089500
- Pahal.4G161200
- Pahal.4G239400
- Pahal.4G246400
- Pahal.5G221400
- Pahal.5G291301
- Pahal.5G445000
- Pahal.5G457400
- Pahal.7G040400
- Pahal.7G040500
- Pahal.7G273800
- Pahal.9G025300
- Pahal.9G048900
- Pahal.9G148700
- Pahal.9G235200
- Pahal.9G235300
- Pahal.9G294000
- Pahal.9G435400
- Pahal.9G479100
- Pahal.9G602600
- Pahal.9G602700
- Pahal.9G602800
- Pahal.9G613800

Nutrient uptake > metal homeostasis (81):
- Pahal.9G552400
- Pahal.7G226800
- Pahal.9G538900
- Pahal.2G456100
- Pahal.1G393200
- Pahal.3G002200
- Pahal.5G042400
- Pahal.8G002700
- Pahal.3G064900
- Pahal.7G237800
- Pahal.1G154500
- Pahal.3G111800
- Pahal.2G321100
- Pahal.9G448000
- Pahal.8G040200
- Pahal.3G351500
- Pahal.1G011700
- Pahal.1G011600
- Pahal.9G201000
- Pahal.1G066100
- Pahal.9G543500
- Pahal.7G119600
- Pahal.9G139200
- Pahal.8G069300
- Pahal.5G016500
- Pahal.9G139400
- Pahal.7G142200
- Pahal.2G323000
- Pahal.9G532100
- Pahal.1G033000
- Pahal.3G351300
- Pahal.1G253100
- Pahal.9G139300
- Pahal.9G398200
- Pahal.4G073400
- Pahal.3G190700
- Pahal.6G085200
- Pahal.1G011500
- Pahal.7G226900
- Pahal.1G341000
- Pahal.5G143300
- Pahal.2G256300
- Pahal.3G508700
- Pahal.3G283300
- Pahal.7G180200
- Pahal.9G491400
- Pahal.7G335700
- Pahal.5G200400
- Pahal.2G278800
- Pahal.8G092900
- Pahal.1G393300
- Pahal.8G040100
- Pahal.1G329200
- Pahal.7G238000
- Pahal.2G322800
- Pahal.7G119700
- Pahal.1G329100
- Pahal.1G204700
- Pahal.3G255500
- Pahal.7G163900
- Pahal.7G287000
- Pahal.1G012100
- Pahal.1G318300
- Pahal.7G226700
- Pahal.1G329000
- Pahal.6G027500
- Pahal.2G399500
- Pahal.9G106400
- Pahal.6G066300
- Pahal.5G537800
- Pahal.8G225500
- Pahal.7G126300
- Pahal.3G444100
- Pahal.7G126100
- Pahal.2G496500
- Pahal.5G104700
- Pahal.4G111500
- Pahal.7G226600
- Pahal.3G065100
- Pahal.2G037900
- Pahal.9G042500
